Prephenate biosynthesis in Pseudonocardia sediminis

Class: Metabolic intermediate biosynthesis. Proteins placed by automatic annotation (unreviewed entries).

Other members. Genes: EV383_1119 (A0A4Q7UU01)
